# Lipid metabolism > fatty acid metabolism > mitochondrial fatty acid synthase (mtFAS) system > malonyl-CoA:ACP transacylase (MCAT)

Organism: Chenopodium quinoa
Source: MapMan bin assignment (MapMan store resource 546)

Genes assigned to this bin (2):
- aur62001878-ra
- aur62009675-ra

Identifier: 5.1.5.4
Parent bin: Lipid metabolism > fatty acid metabolism > mitochondrial fatty acid synthase (mtFAS) system
